Pathway: Fatty acid biosynthesis - Streptomyces gilvosporeus
KEGG pathway sgv00061
Organism: Streptomyces gilvosporeus (Prokaryotes > Bacteria > Actinomycetota > Streptomyces)
Derived from the reference map by orthology, which does not show that the pathway is active here.
Class: Metabolism > Lipid metabolism

[Fatty acid biosynthesis, initiation (module M00082, partly present)]
1) Acetyl-CoA <=> Malonyl-CoA. ATP + Acetyl-CoA + HCO3- <=> ADP + Orthophosphate + Malonyl-CoA (R00742, EC 6.4.1.2). Catalysed by acetyl-CoA/propionyl-CoA/long-chain acyl-CoA carboxylase, biotin carboxylase, biotin carboxyl carrier protein: B1H19_25780, B1H19_30795.
2) Malonyl-CoA => Malonyl-[acyl-carrier protein]. Malonyl-CoA + Acyl-carrier protein <=> CoA + Malonyl-[acyl-carrier protein] (R01626, EC 2.3.1.39). Catalysed by [acyl-carrier-protein] S-malonyltransferase: B1H19_14090, B1H19_30790, B1H19_06620.
3) From the substrate of step 1: Acetyl-CoA => Acetyl-[acyl-carrier protein]. Reaction R01624. No gene is listed for this step.
4) Acetyl-[acyl-carrier protein] + Malonyl-[acyl-carrier protein] => Acetoacetyl-[acp]. Acetyl-[acyl-carrier protein] + Malonyl-[acyl-carrier protein] <=> Acetoacetyl-[acp] + CO2 + Acyl-carrier protein (R04355, EC 2.3.1.179). Catalysed by 3-oxoacyl-[acyl-carrier-protein] synthase II: B1H19_04785, B1H19_14105.
* Alternative to steps 3-4: Acetyl-CoA + Malonyl-[acyl-carrier protein] => Acetoacetyl-[acp]. Acetyl-CoA + Malonyl-[acyl-carrier protein] <=> Acetoacetyl-[acp] + CoA + CO2 (R10707, EC 2.3.1.180). Catalysed by 3-oxoacyl-[acyl-carrier-protein] synthase III: B1H19_14095, B1H19_27130, B1H19_06640.

[Further reactions]
* Acetoacetyl-[acp] <=> (3R)-3-Hydroxybutanoyl-[acyl-carrier protein]. (3R)-3-Hydroxybutanoyl-[acyl-carrier protein] + NADP+ <=> Acetoacetyl-[acp] + NADPH + H+ (R04533, EC 1.1.1.100). Catalysed by 3-oxoacyl-[acyl-carrier protein] reductase: B1H19_02530, B1H19_07485, B1H19_37115, B1H19_11275, B1H19_08435, B1H19_30905, B1H19_27050, B1H19_32160, B1H19_36920, B1H19_10260, B1H19_06310.
* Butyryl-[acp] + Malonyl-[acyl-carrier protein] => 3-Oxohexanoyl-[acp]. Butyryl-[acp] + Malonyl-[acyl-carrier protein] <=> 3-Oxohexanoyl-[acp] + CO2 + Acyl-carrier protein (R04952, EC 2.3.1.179). Catalysed by 3-oxoacyl-[acyl-carrier-protein] synthase II: B1H19_04785, B1H19_14105.
* 3-Oxohexanoyl-[acp] <=> (3R)-3-Hydroxyhexanoyl-[acyl-carrier protein]. (3R)-3-Hydroxyhexanoyl-[acyl-carrier protein] + NADP+ <=> 3-Oxohexanoyl-[acp] + NADPH + H+ (R04953, EC 1.1.1.100). Catalysed by 3-oxoacyl-[acyl-carrier protein] reductase: B1H19_02530, B1H19_07485, B1H19_37115, B1H19_11275, B1H19_08435, B1H19_30905, B1H19_27050, B1H19_32160, B1H19_36920, B1H19_10260, B1H19_06310.
* Hexanoyl-[acp] + Malonyl-[acyl-carrier protein] => 3-Oxooctanoyl-[acp]. Hexanoyl-[acp] + Malonyl-[acyl-carrier protein] <=> 3-Oxooctanoyl-[acp] + CO2 + Acyl-carrier protein (R04957, EC 2.3.1.179). Catalysed by 3-oxoacyl-[acyl-carrier-protein] synthase II: B1H19_04785, B1H19_14105.
* 3-Oxooctanoyl-[acp] <=> (3R)-3-Hydroxyoctanoyl-[acyl-carrier protein]. (3R)-3-Hydroxyoctanoyl-[acyl-carrier protein] + NADP+ <=> 3-Oxooctanoyl-[acp] + NADPH + H+ (R04536, EC 1.1.1.100). Catalysed by 3-oxoacyl-[acyl-carrier protein] reductase: B1H19_02530, B1H19_07485, B1H19_37115, B1H19_11275, B1H19_08435, B1H19_30905, B1H19_27050, B1H19_32160, B1H19_36920, B1H19_10260, B1H19_06310.
* Octanoyl-[acp] + Malonyl-[acyl-carrier protein] => 3-Oxodecanoyl-[acp]. Octanoyl-[acp] + Malonyl-[acyl-carrier protein] <=> 3-Oxodecanoyl-[acp] + CO2 + Acyl-carrier protein (R04960, EC 2.3.1.179). Catalysed by 3-oxoacyl-[acyl-carrier-protein] synthase II: B1H19_04785, B1H19_14105.
* 3-Oxodecanoyl-[acp] <=> (3R)-3-Hydroxydecanoyl-[acyl-carrier protein]. (3R)-3-Hydroxydecanoyl-[acyl-carrier protein] + NADP+ <=> 3-Oxodecanoyl-[acp] + NADPH (R04534, EC 1.1.1.100). Catalysed by 3-oxoacyl-[acyl-carrier protein] reductase: B1H19_02530, B1H19_07485, B1H19_37115, B1H19_11275, B1H19_08435, B1H19_30905, B1H19_27050, B1H19_32160, B1H19_36920, B1H19_10260, B1H19_06310.
* Decanoyl-[acp] + Malonyl-[acyl-carrier protein] => 3-Oxododecanoyl-[acp]. Decanoyl-[acp] + Malonyl-[acyl-carrier protein] <=> 3-Oxododecanoyl-[acp] + CO2 + Acyl-carrier protein (R04963, EC 2.3.1.179). Catalysed by 3-oxoacyl-[acyl-carrier-protein] synthase II: B1H19_04785, B1H19_14105.
* 3-Oxododecanoyl-[acp] <=> (3R)-3-Hydroxydodecanoyl-[acyl-carrier protein]. (3R)-3-Hydroxydodecanoyl-[acyl-carrier protein] + NADP+ <=> 3-Oxododecanoyl-[acp] + NADPH + H+ (R04964, EC 1.1.1.100). Catalysed by 3-oxoacyl-[acyl-carrier protein] reductase: B1H19_02530, B1H19_07485, B1H19_37115, B1H19_11275, B1H19_08435, B1H19_30905, B1H19_27050, B1H19_32160, B1H19_36920, B1H19_10260, B1H19_06310.
* Dodecanoyl-[acyl-carrier protein] + Malonyl-[acyl-carrier protein] => 3-Oxotetradecanoyl-[acp]. Dodecanoyl-[acyl-carrier protein] + Malonyl-[acyl-carrier protein] <=> 3-Oxotetradecanoyl-[acp] + CO2 + Acyl-carrier protein (R04726, EC 2.3.1.179). Catalysed by 3-oxoacyl-[acyl-carrier-protein] synthase II: B1H19_04785, B1H19_14105.
* 3-Oxotetradecanoyl-[acp] <=> (3R)-3-Hydroxytetradecanoyl-[acyl-carrier protein]. (3R)-3-Hydroxytetradecanoyl-[acyl-carrier protein] + NADP+ <=> 3-Oxotetradecanoyl-[acp] + NADPH + H+ (R04566, EC 1.1.1.100). Catalysed by 3-oxoacyl-[acyl-carrier protein] reductase: B1H19_02530, B1H19_07485, B1H19_37115, B1H19_11275, B1H19_08435, B1H19_30905, B1H19_27050, B1H19_32160, B1H19_36920, B1H19_10260, B1H19_06310.
* Tetradecanoyl-[acp] + Malonyl-[acyl-carrier protein] => 3-Oxohexadecanoyl-[acp]. Tetradecanoyl-[acp] + Malonyl-[acyl-carrier protein] <=> 3-Oxohexadecanoyl-[acp] + CO2 + Acyl-carrier protein (R04968, EC 2.3.1.179). Catalysed by 3-oxoacyl-[acyl-carrier-protein] synthase II: B1H19_04785, B1H19_14105.
* 3-Oxohexadecanoyl-[acp] <=> (3R)-3-Hydroxypalmitoyl-[acyl-carrier protein]. (3R)-3-Hydroxypalmitoyl-[acyl-carrier protein] + NADP+ <=> 3-Oxohexadecanoyl-[acp] + NADPH + H+ (R04543, EC 1.1.1.100). Catalysed by 3-oxoacyl-[acyl-carrier protein] reductase: B1H19_02530, B1H19_07485, B1H19_37115, B1H19_11275, B1H19_08435, B1H19_30905, B1H19_27050, B1H19_32160, B1H19_36920, B1H19_10260, B1H19_06310.
* Hexadecanoic acid => Palmitoyl-CoA. ATP + Hexadecanoic acid + CoA <=> AMP + Palmitoyl-CoA + Diphosphate (R01280, EC 6.2.1.3). Catalysed by long-chain-fatty-acid---CoA ligase: B1H19_32750, B1H19_34760, B1H19_08010, B1H19_12580, B1H19_10470, B1H19_14790, B1H19_19320, B1H19_30780.
* Acyl-[acyl-carrier protein] + Malonyl-[acyl-carrier protein] => 3-Oxoacyl-[acyl-carrier protein]. Acyl-[acyl-carrier protein] + Malonyl-[acyl-carrier protein] <=> 3-Oxoacyl-[acyl-carrier protein] + CO2 + Acyl-carrier protein (R02768, EC 2.3.1.179). Catalysed by 3-oxoacyl-[acyl-carrier-protein] synthase II: B1H19_04785, B1H19_14105.
* 3-Oxoacyl-[acyl-carrier protein] <=> (3R)-3-Hydroxyacyl-[acyl-carrier protein]. (3R)-3-Hydroxyacyl-[acyl-carrier protein] + NADP+ <=> 3-Oxoacyl-[acyl-carrier protein] + NADPH + H+ (R02767, EC 1.1.1.100). Catalysed by 3-oxoacyl-[acyl-carrier protein] reductase: B1H19_02530, B1H19_07485, B1H19_37115, B1H19_11275, B1H19_08435, B1H19_30905, B1H19_27050, B1H19_32160, B1H19_36920, B1H19_10260, B1H19_06310.
* Hexadecanoyl-[acp] + Malonyl-[acyl-carrier protein] => 3-Oxostearoyl-[acp]. Hexadecanoyl-[acp] + Malonyl-[acyl-carrier protein] <=> 3-Oxostearoyl-[acp] + Acyl-carrier protein + CO2 (R07762, EC 2.3.1.179). Catalysed by 3-oxoacyl-[acyl-carrier-protein] synthase II: B1H19_04785, B1H19_14105.
* 3-Oxostearoyl-[acp] <=> (3R)-3-Hydroxyoctadecanoyl-[acyl-carrier protein]. 3-Oxostearoyl-[acp] + NADPH + H+ <=> (3R)-3-Hydroxyoctadecanoyl-[acyl-carrier protein] + NADP+ (R07763, EC 1.1.1.100). Catalysed by 3-oxoacyl-[acyl-carrier protein] reductase: B1H19_02530, B1H19_07485, B1H19_37115, B1H19_11275, B1H19_08435, B1H19_30905, B1H19_27050, B1H19_32160, B1H19_36920, B1H19_10260, B1H19_06310.
* Octadecanoyl-[acyl-carrier protein] => Oleoyl-[acyl-carrier protein]. Octadecanoyl-[acyl-carrier protein] + 2 Reduced ferredoxin + Oxygen + 2 H+ <=> Oleoyl-[acyl-carrier protein] + 2 Oxidized ferredoxin + 2 H2O (R03370, EC 1.14.19.2). Catalysed by acyl-[acyl-carrier protein] desaturase: B1H19_15195.
* Hexadecanoyl-[acp] => Hexadecenoyl-[acyl-carrier protein]. Hexadecanoyl-[acp] + 2 Reduced ferredoxin + Oxygen + 2 H+ <=> Hexadecenoyl-[acyl-carrier protein] + 2 Oxidized ferredoxin + 2 H2O (R08161, EC 1.14.19.2). Catalysed by acyl-[acyl-carrier protein] desaturase: B1H19_15195.
* Long-chain fatty acid => Long-chain acyl-CoA. ATP + Long-chain fatty acid + CoA <=> AMP + Diphosphate + Long-chain acyl-CoA (R00390, EC 6.2.1.3). Catalysed by long-chain-fatty-acid---CoA ligase: B1H19_32750, B1H19_34760, B1H19_08010, B1H19_12580, B1H19_10470, B1H19_14790, B1H19_19320, B1H19_30780.

[Other genes on the map]
* B1H19_06250: hypothetical protein [K02078]
* B1H19_14100: acyl carrier protein [K02078]
* B1H19_09080: hypothetical protein [K02078]
* B1H19_36385: acyl carrier protein [K02078]
* B1H19_06645: acyl carrier protein [K02078]
* B1H19_03720: phosphopantetheine-binding protein [K02078]

[Modules complete in this genome]
* beta-Oxidation, acyl-CoA synthesis (M00086)
